EMBL GEMs Sedimenticola thiotaurini SIP G1: Glycerophospholipid metabolism
Organism: Sedimenticola thiotaurini SIP G1
127 reactions and 16 genes.
The model file names no subsystems; reactions are grouped by the subsystem or pathway that their identifiers have in BiGG, VMH, KEGG or MetaCyc, so a group may be only a fragment of its pathway.

1. Acyl-(acyl carrier protein):phosphate acyltransferase (C12:0)
   Dodecanoyl-ACP (n-C12:0ACP) + H+ + Phosphate -> Acyl carrier protein + Dodecanoly-phosphate (n-C12:0)  (cytosol)
   Genes: WP_046858557.1 and WP_046858560.1

2. Acyl-phosphate:glycerol-3-phosphate acyltransferase (C12:0)
   Dodecanoly-phosphate (n-C12:0) + Glycerol 3-phosphate -> 1-dodecanoyl-sn-glycerol 3-phosphate + H+ + Phosphate  (cytosol)
   Genes: WP_046860440.1

3. 1-tetradecanoyl-sn-glycerol 3-phosphate O-acyltransferase (n-C12:0), EC 2.3.1.51
   1-dodecanoyl-sn-glycerol 3-phosphate + Dodecanoyl-ACP (n-C12:0ACP) -> Acyl carrier protein + 1,2-didodecanoyl-sn-glycerol 3-phosphate  (cytosol)
   Genes: WP_046860032.1

4. CDP-diacylglycerol synthetase (n-C12:0), EC 2.7.7.41
   CTP + H+ + 1,2-didodecanoyl-sn-glycerol 3-phosphate -> CDP-1,2-didodecanoylglycerol + Diphosphate  (cytosol)
   Genes: WP_046858245.1

5. Phosphatidylglycerol synthase (n-C12:0), EC 2.7.8.5
   CDP-1,2-didodecanoylglycerol + Glycerol 3-phosphate -> CMP + H+ + Phosphatidylglycerophosphate (didodecanoyl, n-C12:0)  (cytosol)
   Genes: WP_046858732.1 or WP_046861131.1

6. Phosphatidylglycerol phosphate phosphatase (n-C14:0), EC 3.1.3.27
   H2O + Phosphatidylglycerophosphate (didodecanoyl, n-C12:0) -> Phosphatidylglycerol (didodecanoyl, n-C12:0) + Phosphate  (cytosol)
   Genes: WP_082117203.1

7. Phosphatidylserine syntase (n-C12:0), EC 2.7.8.8
   CDP-1,2-didodecanoylglycerol + L-Serine -> CMP + H+ + Phosphatidylserine (didodecanoyl, n-C12:0)  (cytosol)
   Genes: WP_046859235.1

8. Phosphatidylserine decarboxylase (n-C12:0), EC 4.1.1.65
   H+ + Phosphatidylserine (didodecanoyl, n-C12:0) -> CO2 + Phosphatidylethanolamine (didodecanoyl, n-C12:0)  (cytosol)
   Genes: WP_046861153.1

9. Phosphatidate phosphatase (n-C12:0)
   H2O + 1,2-didodecanoyl-sn-glycerol 3-phosphate -> 1,2-Diacyl-sn-glycerol (didodecanoyl, n-C12:0) + Phosphate  (cytosol)

10. Diacylglycerol kinase (n-C12:0)
   1,2-Diacyl-sn-glycerol (didodecanoyl, n-C12:0) + ATP -> ADP + H+ + 1,2-didodecanoyl-sn-glycerol 3-phosphate  (cytosol)
   Genes: WP_046860216.1

11. Acylphosphatase (C12:0)
   Dodecanoly-phosphate (n-C12:0) + H2O -> Dodecanoate (n-C12:0) + 2 H+ + Phosphate  (cytosol)
   Genes: WP_046861129.1

12. Acyl-(acyl carrier protein):phosphate acyltransferase (C14:0)
   H+ + Myristoyl-ACP (n-C14:0ACP) + Phosphate -> Acyl carrier protein + Tetradecanoyl-phosphate (n-C14:0)  (cytosol)
   Genes: WP_046858557.1 and WP_046858560.1

13. Acyl-phosphate:glycerol-3-phosphate acyltransferase (C14:0)
   Glycerol 3-phosphate + Tetradecanoyl-phosphate (n-C14:0) -> 1-tetradecanoyl-sn-glycerol 3-phosphate + H+ + Phosphate  (cytosol)
   Genes: WP_046860440.1

14. 1-tetradecanoyl-sn-glycerol 3-phosphate O-acyltransferase (n-C14:0), EC 2.3.1.51
   1-tetradecanoyl-sn-glycerol 3-phosphate + Myristoyl-ACP (n-C14:0ACP) -> Acyl carrier protein + 1,2-ditetradecanoyl-sn-glycerol 3-phosphate  (cytosol)
   Genes: WP_046860032.1

15. CDP-diacylglycerol synthetase (n-C14:0), EC 2.7.7.41
   CTP + H+ + 1,2-ditetradecanoyl-sn-glycerol 3-phosphate -> CDP-1,2-ditetradecanoylglycerol + Diphosphate  (cytosol)
   Genes: WP_046858245.1

16. Phosphatidylglycerol synthase (n-C14:0)
   CDP-1,2-ditetradecanoylglycerol + Glycerol 3-phosphate -> CMP + H+ + Phosphatidylglycerophosphate (ditetradecanoyl, n-C14:0)  (cytosol)
   Genes: WP_046858732.1 or WP_046861131.1

17. Phosphatidylglycerol phosphate phosphatase (n-C14:0)
   H2O + Phosphatidylglycerophosphate (ditetradecanoyl, n-C14:0) -> Phosphatidylglycerol (ditetradecanoyl, n-C14:0) + Phosphate  (cytosol)

18. Phosphatidate phosphatase (n-C14:0)
   H2O + 1,2-ditetradecanoyl-sn-glycerol 3-phosphate -> 1,2-Diacyl-sn-glycerol (ditetradecanoyl, n-C14:0) + Phosphate  (cytosol)

19. Diacylglycerol kinase (n-C14:0)
   1,2-Diacyl-sn-glycerol (ditetradecanoyl, n-C14:0) + ATP -> ADP + H+ + 1,2-ditetradecanoyl-sn-glycerol 3-phosphate  (cytosol)
   Genes: WP_046860216.1

20. Acylphosphatase (C14:0)
   H2O + Tetradecanoyl-phosphate (n-C14:0) -> 2 H+ + Phosphate + Tetradecanoate (n-C14:0)  (cytosol)
   Genes: WP_046861129.1

21. 2-acyl-glycerophospho-ethanolamine acyltransferase (n-C14:0)
   2-Acyl-sn-glycero-3-phosphoethanolamine (n-C14:0) + ATP + Tetradecanoate (n-C14:0) -> AMP + Phosphatidylethanolamine (ditetradecanoyl, n-C14:0) + Diphosphate  (cytosol)
   Genes: WP_046859444.1

22. Acyl-(acyl carrier protein):phosphate acyltransferase (C14:1)
   H+ + Phosphate + Cis-tetradec-7-enoyl-[acyl-carrier protein] (n-C14:1) -> Acyl carrier protein + Tetradecanoyl-phosphate (n-C14:1)  (cytosol)
   Genes: WP_046858557.1 and WP_046858560.1

23. Acyl-phosphate:glycerol-3-phosphate acyltransferase (C14:1)
   Glycerol 3-phosphate + Tetradecanoyl-phosphate (n-C14:1) -> 1-tetradec-7-enoyl-sn-glycerol 3-phosphate + H+ + Phosphate  (cytosol)
   Genes: WP_046860440.1

24. 1-tetradec-7-enoyl-sn-glycerol 3-phosphate O-acyltransferase (n-C14:1), EC 2.3.1.51
   1-tetradec-7-enoyl-sn-glycerol 3-phosphate + Cis-tetradec-7-enoyl-[acyl-carrier protein] (n-C14:1) -> Acyl carrier protein + 1,2-ditetradec-7-enoyl-sn-glycerol 3-phosphate  (cytosol)
   Genes: WP_046860032.1

25. CDP-diacylglycerol synthetase (n-C14:1), EC 2.7.7.41
   CTP + H+ + 1,2-ditetradec-7-enoyl-sn-glycerol 3-phosphate -> CDP-1,2-ditetradec-7-enoylglycerol + Diphosphate  (cytosol)
   Genes: WP_046858245.1

26. Phosphatidylglycerol synthase (n-C14:1)
   CDP-1,2-ditetradec-7-enoylglycerol + Glycerol 3-phosphate -> CMP + H+ + Phosphatidylglycerophosphate (ditetradec-7-enoyl, n-C14:1)  (cytosol)
   Genes: WP_046858732.1 or WP_046861131.1

27. Phosphatidylglycerol phosphate phosphatase (n-C14:1)
   H2O + Phosphatidylglycerophosphate (ditetradec-7-enoyl, n-C14:1) -> Phosphatidylglycerol (ditetradec-7-enoyl, n-C14:1) + Phosphate  (cytosol)

28. Phosphatidate phosphatase (n-C14:1)
   H2O + 1,2-ditetradec-7-enoyl-sn-glycerol 3-phosphate -> 1,2-Diacyl-sn-glycerol (ditetradec-7-enoyl, n-C14:1) + Phosphate  (cytosol)

29. Diacylglycerol kinase (n-C14:1)
   1,2-Diacyl-sn-glycerol (ditetradec-7-enoyl, n-C14:1) + ATP -> ADP + H+ + 1,2-ditetradec-7-enoyl-sn-glycerol 3-phosphate  (cytosol)
   Genes: WP_046860216.1

30. Acylphosphatase (C14:1)
   H2O + Tetradecanoyl-phosphate (n-C14:1) -> 2 H+ + Phosphate + Tetradecenoate (n-C14:1)  (cytosol)
   Genes: WP_046861129.1

31. 2-acyl-glycerophospho-ethanolamine acyltransferase (n-C14:1)
   2-Acyl-sn-glycero-3-phosphoethanolamine (n-C14:1) + ATP + Tetradecenoate (n-C14:1) -> AMP + Phosphatidylethanolamine (ditetradec-7-enoyl, n-C14:1) + Diphosphate  (cytosol)
   Genes: WP_046859444.1

32. Acyl-(acyl carrier protein):phosphate acyltransferase (C16:0)
   H+ + Palmitoyl-ACP (n-C16:0ACP) + Phosphate -> Acyl carrier protein + Hexadecanoyl-phosphate (n-C16:0)  (cytosol)
   Genes: WP_046858557.1 and WP_046858560.1

33. Acyl-phosphate:glycerol-3-phosphate acyltransferase (C16:0)
   Glycerol 3-phosphate + Hexadecanoyl-phosphate (n-C16:0) -> 1-hexadecanoyl-sn-glycerol 3-phosphate + H+ + Phosphate  (cytosol)
   Genes: WP_046860440.1

34. 1-hexadecanoyl-sn-glycerol 3-phosphate O-acyltransferase (n-C16:0), EC 2.3.1.51
   1-hexadecanoyl-sn-glycerol 3-phosphate + Palmitoyl-ACP (n-C16:0ACP) -> Acyl carrier protein + 1,2-dihexadecanoyl-sn-glycerol 3-phosphate  (cytosol)
   Genes: WP_046859444.1 or WP_046860032.1

35. CDP-diacylglycerol synthetase (n-C16:0), EC 2.7.7.41
   CTP + H+ + 1,2-dihexadecanoyl-sn-glycerol 3-phosphate -> CDP-1,2-dihexadecanoylglycerol + Diphosphate  (cytosol)
   Genes: WP_046858245.1

36. CDPPT160
   CDP-1,2-dihexadecanoylglycerol + Myo-Inositol -> CMP + H+ + Phosphatidyl 1D myo inositol  (cytosol)

37. Phosphatidylglycerol synthase (n-C16:0), EC 2.7.8.5
   CDP-1,2-dihexadecanoylglycerol + Glycerol 3-phosphate -> CMP + H+ + Phosphatidylglycerophosphate (dihexadecanoyl, n-C16:0)  (cytosol)
   Genes: WP_046858732.1 or WP_046861131.1

38. Phosphatidylglycerol phosphate phosphatase (n-C16:0), EC 3.1.3.27
   H2O + Phosphatidylglycerophosphate (dihexadecanoyl, n-C16:0) -> Phosphatidylglycerol (dihexadecanoyl, n-C16:0) + Phosphate  (cytosol)
   Genes: WP_082117203.1

39. Phosphatidylserine syntase (n-C16:0), EC 2.7.8.8
   CDP-1,2-dihexadecanoylglycerol + L-Serine -> CMP + H+ + Phosphatidylserine (dihexadecanoyl, n-C16:0)  (cytosol)
   Genes: WP_046859235.1

40. Phosphatidylserine decarboxylase (n-C16:0), EC 4.1.1.65
   H+ + Phosphatidylserine (dihexadecanoyl, n-C16:0) -> CO2 + Phosphatidylethanolamine (dihexadecanoyl, n-C16:0)  (cytosol)
   Genes: WP_046861153.1

41. Acylphosphatase (C16:0)
   H2O + Hexadecanoyl-phosphate (n-C16:0) -> 2 H+ + Hexadecanoate (n-C16:0) + Phosphate  (cytosol)
   Genes: WP_046861129.1

42. 2-acyl-glycerophospho-ethanolamine acyltransferase (n-C16:0), EC 2.3.1.40
   2-Acyl-sn-glycero-3-phosphoethanolamine (n-C16:0) + ATP + Hexadecanoate (n-C16:0) -> AMP + Phosphatidylethanolamine (dihexadecanoyl, n-C16:0) + Diphosphate  (cytosol)
   Genes: WP_046859444.1

43. Acyl-(acyl carrier protein):phosphate acyltransferase (C16:1)
   H+ + Cis-hexadec-9-enoyl-[acyl-carrier protein] (n-C16:1) + Phosphate -> Acyl carrier protein + Hexadecanoyl-phosphate (n-C16:1)  (cytosol)
   Genes: WP_046858557.1 and WP_046858560.1

44. Acyl-phosphate:glycerol-3-phosphate acyltransferase (C16:1)
   Glycerol 3-phosphate + Hexadecanoyl-phosphate (n-C16:1) -> 1-hexadec-9-enoyl-sn-glycerol 3-phosphate + H+ + Phosphate  (cytosol)
   Genes: WP_046860440.1

45. 1-hexadec-7-enoyl-sn-glycerol 3-phosphate O-acyltransferase (n-C16:1), EC 2.3.1.51
   1-hexadec-9-enoyl-sn-glycerol 3-phosphate + Cis-hexadec-9-enoyl-[acyl-carrier protein] (n-C16:1) -> Acyl carrier protein + 1,2-dihexadec-9-enoyl-sn-glycerol 3-phosphate  (cytosol)
   Genes: WP_046859444.1 or WP_046860032.1

46. CDP-diacylglycerol synthetase (n-C16:1), EC 2.7.7.41
   CTP + H+ + 1,2-dihexadec-9-enoyl-sn-glycerol 3-phosphate -> CDP-1,2-dihexadec-9-enoylglycerol + Diphosphate  (cytosol)
   Genes: WP_046858245.1

47. Phosphatidylglycerol synthase (n-C16:1), EC 2.7.8.5
   CDP-1,2-dihexadec-9-enoylglycerol + Glycerol 3-phosphate -> CMP + H+ + Phosphatidylglycerophosphate (dihexadec-9-enoyl, n-C16:1)  (cytosol)
   Genes: WP_046858732.1 or WP_046861131.1

48. Phosphatidylglycerol phosphate phosphatase (n-C16:1), EC 3.1.3.27
   H2O + Phosphatidylglycerophosphate (dihexadec-9-enoyl, n-C16:1) -> Phosphatidylglycerol (dihexadec-9-enoyl, n-C16:1) + Phosphate  (cytosol)
   Genes: WP_082117203.1

49. Phosphatidylserine syntase (n-C16:1), EC 2.7.8.8
   CDP-1,2-dihexadec-9-enoylglycerol + L-Serine -> CMP + H+ + Phosphatidylserine (dihexadec-9-enoyl, n-C16:1)  (cytosol)
   Genes: WP_046859235.1

50. Phosphatidylserine decarboxylase (n-C16:1), EC 4.1.1.65
   H+ + Phosphatidylserine (dihexadec-9-enoyl, n-C16:1) -> CO2 + Phosphatidylethanolamine (dihexadec-9enoyl, n-C16:1)  (cytosol)
   Genes: WP_046861153.1

51. Phosphatidate phosphatase (n-C16:1)
   H2O + 1,2-dihexadec-9-enoyl-sn-glycerol 3-phosphate -> 1,2-Diacyl-sn-glycerol (dihexadec-9-enoyl, n-C16:1) + Phosphate  (cytosol)

52. Diacylglycerol kinase (n-C16:1)
   1,2-Diacyl-sn-glycerol (dihexadec-9-enoyl, n-C16:1) + ATP -> ADP + H+ + 1,2-dihexadec-9-enoyl-sn-glycerol 3-phosphate  (cytosol)
   Genes: WP_046860216.1

53. Acylphosphatase (C16:1)
   H2O + Hexadecanoyl-phosphate (n-C16:1) -> 2 H+ + Hexadecenoate (n-C16:1) + Phosphate  (cytosol)
   Genes: WP_046861129.1

54. Acyl-(acyl carrier protein):phosphate acyltransferase (C18:0)
   H+ + Octadecanoyl-ACP (n-C18:0ACP) + Phosphate -> Acyl carrier protein + Octadecanoyl-phosphate (n-C18:0)  (cytosol)
   Genes: WP_046858557.1 and WP_046858560.1

55. Acyl-phosphate:glycerol-3-phosphate acyltransferase (C18:0)
   Glycerol 3-phosphate + Octadecanoyl-phosphate (n-C18:0) -> 1-octadecanoyl-sn-glycerol 3-phosphate + H+ + Phosphate  (cytosol)
   Genes: WP_046860440.1

56. 1-octadecanoyl-sn-glycerol 3-phosphate O-acyltransferase (n-C18:0), EC 2.3.1.51
   1-octadecanoyl-sn-glycerol 3-phosphate + Octadecanoyl-ACP (n-C18:0ACP) -> Acyl carrier protein + 1,2-dioctadecanoyl-sn-glycerol 3-phosphate  (cytosol)
   Genes: WP_046859444.1 or WP_046860032.1

57. CDP-diacylglycerol synthetase (n-C18:0), EC 2.7.7.41
   CTP + H+ + 1,2-dioctadecanoyl-sn-glycerol 3-phosphate -> CDP-1,2-dioctadecanoylglycerol + Diphosphate  (cytosol)
   Genes: WP_046858245.1

58. Phosphatidylglycerol synthase (n-C18:0), EC 2.7.8.5
   CDP-1,2-dioctadecanoylglycerol + Glycerol 3-phosphate -> CMP + H+ + Phosphatidylglycerophosphate (dioctadecanoyl, n-C18:0)  (cytosol)
   Genes: WP_046858732.1 or WP_046861131.1

59. Phosphatidylglycerol phosphate phosphatase (n-C18:0), EC 3.1.3.27
   H2O + Phosphatidylglycerophosphate (dioctadecanoyl, n-C18:0) -> Phosphatidylglycerol (dioctadecanoyl, n-C18:0) + Phosphate  (cytosol)
   Genes: WP_082117203.1

60. Phosphatidylserine syntase (n-C18:0), EC 2.7.8.8
   CDP-1,2-dioctadecanoylglycerol + L-Serine -> CMP + H+ + Phosphatidylserine (dioctadecanoyl, n-C18:0)  (cytosol)
   Genes: WP_046859235.1

61. Phosphatidylserine decarboxylase (n-C18:0), EC 4.1.1.65
   H+ + Phosphatidylserine (dioctadecanoyl, n-C18:0) -> CO2 + Phosphatidylethanolamine (dioctadecanoyl, n-C18:0)  (cytosol)
   Genes: WP_046861153.1

62. Phosphatidate phosphatase (n-C18:0)
   H2O + 1,2-dioctadecanoyl-sn-glycerol 3-phosphate -> 1,2-Diacyl-sn-glycerol (dioctadecanoyl, n-C18:0) + Phosphate  (cytosol)

63. Diacylglycerol kinase (n-C18:0)
   1,2-Diacyl-sn-glycerol (dioctadecanoyl, n-C18:0) + ATP -> ADP + H+ + 1,2-dioctadecanoyl-sn-glycerol 3-phosphate  (cytosol)
   Genes: WP_046860216.1

64. Acylphosphatase (C18:0)
   H2O + Octadecanoyl-phosphate (n-C18:0) -> 2 H+ + Octadecanoate (n-C18:0) + Phosphate  (cytosol)
   Genes: WP_046861129.1

65. 2-acyl-glycerophospho-ethanolamine acyltransferase (n-C18:0), EC 2.3.1.40
   2-Acyl-sn-glycero-3-phosphoethanolamine (n-C18:0) + ATP + Octadecanoate (n-C18:0) -> AMP + Phosphatidylethanolamine (dioctadecanoyl, n-C18:0) + Diphosphate  (cytosol)
   Genes: WP_046859444.1

66. Acyl-(acyl carrier protein):phosphate acyltransferase (C18:1)
   H+ + Cis-octadec-11-enoyl-[acyl-carrier protein] (n-C18:1) + Phosphate -> Acyl carrier protein + Octadecanoyl-phosphate (n-C18:1)  (cytosol)
   Genes: WP_046858557.1 and WP_046858560.1

67. Acyl-phosphate:glycerol-3-phosphate acyltransferase (C18:1)
   Glycerol 3-phosphate + Octadecanoyl-phosphate (n-C18:1) -> 1-octadec-11-enoyl-sn-glycerol 3-phosphate + H+ + Phosphate  (cytosol)
   Genes: WP_046860440.1

68. 1-octadec-7-enoyl-sn-glycerol 3-phosphate O-acyltransferase (n-C18:1), EC 2.3.1.51
   1-octadec-11-enoyl-sn-glycerol 3-phosphate + Cis-octadec-11-enoyl-[acyl-carrier protein] (n-C18:1) -> Acyl carrier protein + 1,2-dioctadec-11-enoyl-sn-glycerol 3-phosphate  (cytosol)
   Genes: WP_046859444.1 or WP_046860032.1

69. CDP-diacylglycerol synthetase (n-C18:1), EC 2.7.7.41
   CTP + H+ + 1,2-dioctadec-11-enoyl-sn-glycerol 3-phosphate -> CDP-1,2-dioctadec-11-enoylglycerol + Diphosphate  (cytosol)
   Genes: WP_046858245.1

70. Phosphatidylglycerol synthase (n-C18:1), EC 2.7.8.5
   CDP-1,2-dioctadec-11-enoylglycerol + Glycerol 3-phosphate -> CMP + H+ + Phosphatidylglycerophosphate (dioctadec-11-enoyl, n-C18:1)  (cytosol)
   Genes: WP_046858732.1 or WP_046861131.1

71. Phosphatidylglycerol phosphate phosphatase (n-C18:1), EC 3.1.3.27
   H2O + Phosphatidylglycerophosphate (dioctadec-11-enoyl, n-C18:1) -> Phosphatidylglycerol (dioctadec-11-enoyl, n-C18:1) + Phosphate  (cytosol)
   Genes: WP_082117203.1

72. Phosphatidylserine syntase (n-C18:1), EC 2.7.8.8
   CDP-1,2-dioctadec-11-enoylglycerol + L-Serine -> CMP + H+ + Phosphatidylserine (dioctadec-11-enoyl, n-C18:1)  (cytosol)
   Genes: WP_046859235.1

73. Phosphatidylserine decarboxylase (n-C18:1), EC 4.1.1.65
   H+ + Phosphatidylserine (dioctadec-11-enoyl, n-C18:1) -> CO2 + Phosphatidylethanolamine (dioctadec-11-enoyl, n-C18:1)  (cytosol)
   Genes: WP_046861153.1

74. Phosphatidate phosphatase (n-C18:1)
   H2O + 1,2-dioctadec-11-enoyl-sn-glycerol 3-phosphate -> 1,2-Diacyl-sn-glycerol (dioctadec-11-enoyl, n-C18:1) + Phosphate  (cytosol)

75. Diacylglycerol kinase (n-C18:1)
   1,2-Diacyl-sn-glycerol (dioctadec-11-enoyl, n-C18:1) + ATP -> ADP + H+ + 1,2-dioctadec-11-enoyl-sn-glycerol 3-phosphate  (cytosol)
   Genes: WP_046860216.1

76. Acylphosphatase (C18:1)
   H2O + Octadecanoyl-phosphate (n-C18:1) -> 2 H+ + Octadecenoate (n-C18:1) + Phosphate  (cytosol)
   Genes: WP_046861129.1

77. Diacylglycerol kinase (n-C16:0), EC 2.7.1.107
   1,2-Diacyl-sn-glycerol (dihexadecanoyl, n-C16:0) + ATP -> ADP + H+ + 1,2-dihexadecanoyl-sn-glycerol 3-phosphate  (cytosol)
   Genes: WP_046860216.1

78. Glycerol-3-phosphate dehydrogenase (NADP), EC 1.1.1.94
   Dihydroxyacetone phosphate + H+ + NADPH -> Glycerol 3-phosphate + NADP+  (cytosol)
   Genes: WP_046860015.1

79. Glycerophosphodiester phosphodiesterase (Glycerophosphoethanolamine), EC 3.1.4.46
   Sn-Glycero-3-phosphoethanolamine + H2O -> Ethanolamine + Glycerol 3-phosphate + H+  (cytosol)
   Genes: WP_046858621.1

80. Glycerophosphodiester phosphodiesterase (Glycerophosphoglycerol), EC 3.1.4.46
   Glycerophosphoglycerol + H2O -> Glycerol + Glycerol 3-phosphate + H+  (cytosol)
   Genes: WP_046858621.1

81. Phosphatidylglycerol phosphate phosphatase (periplasm, n-C14:0), EC 3.1.3.27
   H2O + Phosphatidylglycerophosphate (didodecanoyl, n-C12:0) -> Phosphatidylglycerol (didodecanoyl, n-C12:0) + Phosphate  (periplasm)
   Genes: WP_082117203.1

82. Phospholipase A2 (phosphatidylglycerol, n-C12:0) (periplasm)
   H2O + Phosphatidylglycerol (didodecanoyl, n-C12:0) -> 1-Acyl-sn-glycero-3-phosphoglycerol (n-C12:0) + Dodecanoate (n-C12:0) + H+  (periplasm)

83. Lysophospholipase L1 (2-acylglycerophosphoglycerol, n-C12:0) (periplasm)
   1-Acyl-sn-glycero-3-phosphoglycerol (n-C12:0) + H2O -> Dodecanoate (n-C12:0) + Glycerophosphoglycerol + H+  (periplasm)
   Genes: WP_046858364.1

84. Phosphatidylglycerol phosphate phosphatase (periplasm, n-C14:0)
   H2O + Phosphatidylglycerophosphate (ditetradecanoyl, n-C14:0) -> Phosphatidylglycerol (ditetradecanoyl, n-C14:0) + Phosphate  (periplasm)

85. Phospholipase A2 (phosphatidylglycerol, n-C14:0) (periplasm)
   H2O + Phosphatidylglycerol (ditetradecanoyl, n-C14:0) -> 1-Acyl-sn-glycero-3-phosphoglycerol (n-C14:0) + H+ + Tetradecanoate (n-C14:0)  (periplasm)

86. Lysophospholipase L1 (2-acylglycerophosphoglycerol, n-C14:0) (periplasm)
   1-Acyl-sn-glycero-3-phosphoglycerol (n-C14:0) + H2O -> Glycerophosphoglycerol + H+ + Tetradecanoate (n-C14:0)  (periplasm)
   Genes: WP_046858364.1

87. Phosphatidylglycerol phosphate phosphatase (periplasm, n-C14:1)
   H2O + Phosphatidylglycerophosphate (ditetradec-7-enoyl, n-C14:1) -> Phosphatidylglycerol (ditetradec-7-enoyl, n-C14:1) + Phosphate  (periplasm)

88. Phospholipase A2 (phosphatidylglycerol, n-C14:1) (periplasm)
   H2O + Phosphatidylglycerol (ditetradec-7-enoyl, n-C14:1) -> 1-Acyl-sn-glycero-3-phosphoglycerol (n-C14:1) + H+ + Tetradecenoate (n-C14:1)  (periplasm)

89. Lysophospholipase L1 (2-acylglycerophosphoglycerol, n-C14:1) (periplasm)
   1-Acyl-sn-glycero-3-phosphoglycerol (n-C14:1) + H2O -> Glycerophosphoglycerol + H+ + Tetradecenoate (n-C14:1)  (periplasm)
   Genes: WP_046858364.1

90. Phosphatidylglycerol phosphate phosphatase (periplasm, n-C16:0), EC 3.1.3.27
   H2O + Phosphatidylglycerophosphate (dihexadecanoyl, n-C16:0) -> Phosphatidylglycerol (dihexadecanoyl, n-C16:0) + Phosphate  (periplasm)
   Genes: WP_082117203.1

91. Phospholipase A2 (phosphatidylglycerol, n-C16:0) (periplasm)
   H2O + Phosphatidylglycerol (dihexadecanoyl, n-C16:0) -> 1-Acyl-sn-glycero-3-phosphoglycerol (n-C16:0) + H+ + Hexadecanoate (n-C16:0)  (periplasm)

92. Lysophospholipase L1 (2-acylglycerophosphoglycerol, n-C16:0) (periplasm)
   1-Acyl-sn-glycero-3-phosphoglycerol (n-C16:0) + H2O -> Glycerophosphoglycerol + H+ + Hexadecanoate (n-C16:0)  (periplasm)
   Genes: WP_046858364.1

93. Phosphatidylglycerol phosphate phosphatase (periplasm, n-C16:1), EC 3.1.3.27
   H2O + Phosphatidylglycerophosphate (dihexadec-9-enoyl, n-C16:1) -> Phosphatidylglycerol (dihexadec-9-enoyl, n-C16:1) + Phosphate  (periplasm)
   Genes: WP_082117203.1

94. Phospholipase A2 (phosphatidylglycerol, n-C16:1) (periplasm)
   H2O + Phosphatidylglycerol (dihexadec-9-enoyl, n-C16:1) -> 1-Acyl-sn-glycero-3-phosphoglycerol (n-C16:1) + H+ + Hexadecenoate (n-C16:1)  (periplasm)

95. Lysophospholipase L1 (2-acylglycerophosphoglycerol, n-C16:1) (periplasm)
   1-Acyl-sn-glycero-3-phosphoglycerol (n-C16:1) + H2O -> Glycerophosphoglycerol + H+ + Hexadecenoate (n-C16:1)  (periplasm)
   Genes: WP_046858364.1

96. Phosphatidylglycerol phosphate phosphatase (periplasm, n-C18:0), EC 3.1.3.27
   H2O + Phosphatidylglycerophosphate (dioctadecanoyl, n-C18:0) -> Phosphatidylglycerol (dioctadecanoyl, n-C18:0) + Phosphate  (periplasm)
   Genes: WP_082117203.1

97. Phospholipase A2 (phosphatidylglycerol, n-C18:0) (periplasm)
   H2O + Phosphatidylglycerol (dioctadecanoyl, n-C18:0) -> 1-Acyl-sn-glycero-3-phosphoglycerol (n-C18:0) + H+ + Octadecanoate (n-C18:0)  (periplasm)

98. Lysophospholipase L1 (2-acylglycerophosphoglycerol, n-C18:0) (periplasm)
   1-Acyl-sn-glycero-3-phosphoglycerol (n-C18:0) + H2O -> Glycerophosphoglycerol + H+ + Octadecanoate (n-C18:0)  (periplasm)
   Genes: WP_046858364.1

99. Phosphatidylglycerol phosphate phosphatase (periplasm, n-C18:1), EC 3.1.3.27
   H2O + Phosphatidylglycerophosphate (dioctadec-11-enoyl, n-C18:1) -> Phosphatidylglycerol (dioctadec-11-enoyl, n-C18:1) + Phosphate  (periplasm)
   Genes: WP_082117203.1

100. Phospholipase A2 (phosphatidylglycerol, n-C18:1) (periplasm)
   H2O + Phosphatidylglycerol (dioctadec-11-enoyl, n-C18:1) -> 1-Acyl-sn-glycero-3-phosphoglycerol (n-C18:1) + H+ + Octadecenoate (n-C18:1)  (periplasm)

101. Lysophospholipase L1 (2-acylglycerophosphoglycerol, n-C18:1) (periplasm)
   1-Acyl-sn-glycero-3-phosphoglycerol (n-C18:1) + H2O -> Glycerophosphoglycerol + H+ + Octadecenoate (n-C18:1)  (periplasm)
   Genes: WP_046858364.1

102. Phospholipase A1 (phosphatidylethanolamine, n-C14:0) (periplasm)
   H2O + Phosphatidylethanolamine (ditetradecanoyl, n-C14:0) -> 2-Acyl-sn-glycero-3-phosphoethanolamine (n-C14:0) + H+ + Tetradecanoate (n-C14:0)  (periplasm)

103. Phospholipase A1 (phosphatidylethanolamine, n-C14:1) (periplasm)
   H2O + Phosphatidylethanolamine (ditetradec-7-enoyl, n-C14:1) -> 2-Acyl-sn-glycero-3-phosphoethanolamine (n-C14:1) + H+ + Tetradecenoate (n-C14:1)  (periplasm)

104. Phospholipase A2 (phosphatidate, n-C12:0) (periplasm), EC 3.1.1.4
   H2O + 1,2-didodecanoyl-sn-glycerol 3-phosphate -> 1-dodecanoyl-sn-glycerol 3-phosphate + Dodecanoate (n-C12:0) + H+  (periplasm)

105. Lysophospholipase L1 (2-acylglycerophosphotidate, n-C12:0) (periplasm), EC 3.1.1.5
   1-dodecanoyl-sn-glycerol 3-phosphate + H2O -> Dodecanoate (n-C12:0) + Glycerol 3-phosphate + H+  (periplasm)
   Genes: WP_046858364.1

106. Phospholipase A2 (phosphatidate, n-C14:0) (periplasm), EC 3.1.1.4
   H2O + 1,2-ditetradecanoyl-sn-glycerol 3-phosphate -> 1-tetradecanoyl-sn-glycerol 3-phosphate + H+ + Tetradecanoate (n-C14:0)  (periplasm)

107. Lysophospholipase L1 (2-acylglycerophosphotidate, n-C14:0) (periplasm), EC 3.1.1.5
   1-tetradecanoyl-sn-glycerol 3-phosphate + H2O -> Glycerol 3-phosphate + H+ + Tetradecanoate (n-C14:0)  (periplasm)
   Genes: WP_046858364.1

108. Phospholipase A2 (phosphatidate, n-C14:1) (periplasm), EC 3.1.1.4
   H2O + 1,2-ditetradec-7-enoyl-sn-glycerol 3-phosphate -> 1-tetradec-7-enoyl-sn-glycerol 3-phosphate + H+ + Tetradecenoate (n-C14:1)  (periplasm)

109. Lysophospholipase L1 (2-acylglycerophosphotidate, n-C14:1) (periplasm), EC 3.1.1.5
   1-tetradec-7-enoyl-sn-glycerol 3-phosphate + H2O -> Glycerol 3-phosphate + H+ + Tetradecenoate (n-C14:1)  (periplasm)
   Genes: WP_046858364.1

110. Phospholipase A2 (phosphatidate, n-C16:0) (periplasm), EC 3.1.1.4
   H2O + 1,2-dihexadecanoyl-sn-glycerol 3-phosphate -> 1-hexadecanoyl-sn-glycerol 3-phosphate + H+ + Hexadecanoate (n-C16:0)  (periplasm)

111. Lysophospholipase L1 (2-acylglycerophosphotidate, n-C16:0) (periplasm), EC 3.1.1.5
   1-hexadecanoyl-sn-glycerol 3-phosphate + H2O -> Glycerol 3-phosphate + H+ + Hexadecanoate (n-C16:0)  (periplasm)
   Genes: WP_046858364.1

112. Phospholipase A2 (phosphatidate, n-C16:1) (periplasm)
   H2O + 1,2-dihexadec-9-enoyl-sn-glycerol 3-phosphate -> 1-hexadec-9-enoyl-sn-glycerol 3-phosphate + H+ + Hexadecenoate (n-C16:1)  (periplasm)

113. Lysophospholipase L1 (2-acylglycerophosphotidate, n-C16:1) (periplasm)
   1-hexadec-9-enoyl-sn-glycerol 3-phosphate + H2O -> Glycerol 3-phosphate + H+ + Hexadecenoate (n-C16:1)  (periplasm)
   Genes: WP_046858364.1

114. Phospholipase A2 (phosphatidate, n-C18:0) (periplasm), EC 3.1.1.4
   H2O + 1,2-dioctadecanoyl-sn-glycerol 3-phosphate -> 1-octadecanoyl-sn-glycerol 3-phosphate + H+ + Octadecanoate (n-C18:0)  (periplasm)

115. Lysophospholipase L1 (2-acylglycerophosphotidate, n-C18:0) (periplasm), EC 3.1.1.5
   1-octadecanoyl-sn-glycerol 3-phosphate + H2O -> Glycerol 3-phosphate + H+ + Octadecanoate (n-C18:0)  (periplasm)
   Genes: WP_046858364.1

116. Phospholipase A2 (phosphatidate, n-C18:1) (periplasm)
   H2O + 1,2-dioctadec-11-enoyl-sn-glycerol 3-phosphate -> 1-octadec-11-enoyl-sn-glycerol 3-phosphate + H+ + Octadecenoate (n-C18:1)  (periplasm)

117. Lysophospholipase L1 (2-acylglycerophosphotidate, n-C18:1) (periplasm)
   1-octadec-11-enoyl-sn-glycerol 3-phosphate + H2O -> Glycerol 3-phosphate + H+ + Octadecenoate (n-C18:1)  (periplasm)
   Genes: WP_046858364.1

118. Phospholipase A2 (phosphatidylethanolamine, n-C12:0) (periplasm)
   H2O + Phosphatidylethanolamine (didodecanoyl, n-C12:0) -> 1-Acyl-sn-glycero-3-phosphoethanolamine (n-C12:0) + Dodecanoate (n-C12:0) + H+  (periplasm)

119. Lysophospholipase L1 (2-acylglycerophosphoethanolamine, n-C12:0) (periplasm)
   1-Acyl-sn-glycero-3-phosphoethanolamine (n-C12:0) + H2O -> Dodecanoate (n-C12:0) + Sn-Glycero-3-phosphoethanolamine + H+  (periplasm)
   Genes: WP_046858364.1

120. Phospholipase A2 (phosphatidylethanolamine, n-C16:0) (periplasm)
   H2O + Phosphatidylethanolamine (dihexadecanoyl, n-C16:0) -> 1-Acyl-sn-glycero-3-phosphoethanolamine (n-C16:0) + H+ + Hexadecanoate (n-C16:0)  (periplasm)

121. Lysophospholipase L1 (2-acylglycerophosphoethanolamine, n-C16:0) (periplasm)
   1-Acyl-sn-glycero-3-phosphoethanolamine (n-C16:0) + H2O -> Sn-Glycero-3-phosphoethanolamine + H+ + Hexadecanoate (n-C16:0)  (periplasm)
   Genes: WP_046858364.1

122. Phospholipase A2 (phosphatidylethanolamine, n-C16:1) (periplasm)
   H2O + Phosphatidylethanolamine (dihexadec-9enoyl, n-C16:1) -> 1-Acyl-sn-glycero-3-phosphoethanolamine (n-C16:1) + H+ + Hexadecenoate (n-C16:1)  (periplasm)

123. Lysophospholipase L1 (2-acylglycerophosphoethanolamine, n-C16:1) (periplasm)
   1-Acyl-sn-glycero-3-phosphoethanolamine (n-C16:1) + H2O -> Sn-Glycero-3-phosphoethanolamine + H+ + Hexadecenoate (n-C16:1)  (periplasm)
   Genes: WP_046858364.1

124. Phospholipase A2 (phosphatidylethanolamine, n-C18:0) (periplasm)
   H2O + Phosphatidylethanolamine (dioctadecanoyl, n-C18:0) -> 1-Acyl-sn-glycero-3-phosphoethanolamine (n-C18:0) + H+ + Octadecanoate (n-C18:0)  (periplasm)

125. Lysophospholipase L1 (2-acylglycerophosphoethanolamine, n-C18:0) (periplasm)
   1-Acyl-sn-glycero-3-phosphoethanolamine (n-C18:0) + H2O -> Sn-Glycero-3-phosphoethanolamine + H+ + Octadecanoate (n-C18:0)  (periplasm)
   Genes: WP_046858364.1

126. Phospholipase A2 (phosphatidylethanolamine, n-C18:1) (periplasm)
   H2O + Phosphatidylethanolamine (dioctadec-11-enoyl, n-C18:1) -> 1-Acyl-sn-glycero-3-phosphoethanolamine (n-C18:1) + H+ + Octadecenoate (n-C18:1)  (periplasm)

127. Lysophospholipase L1 (2-acylglycerophosphoethanolamine, n-C18:1) (periplasm)
   1-Acyl-sn-glycero-3-phosphoethanolamine (n-C18:1) + H2O -> Sn-Glycero-3-phosphoethanolamine + H+ + Octadecenoate (n-C18:1)  (periplasm)
   Genes: WP_046858364.1

Genes: WP_046859444.1, WP_046858557.1, WP_046858560.1, WP_046860032.1, WP_046860440.1, WP_046861129.1, WP_046860216.1, WP_046858245.1, WP_046860015.1, WP_046858621.1, WP_046858364.1, WP_082117203.1, WP_046858732.1, WP_046861131.1, WP_046861153.1, WP_046859235.1